A KEGG organism pathway
Organism: Lysobacter capsici (Prokaryotes > Bacteria > other Gammaproteobacteria > Lysobacter)
Derived from the reference map by orthology, which does not show that the pathway is active here.

[Reaction sequence 1]
(1) 5-Phospho-alpha-D-ribose 1-diphosphate <=> 1-(5-Phospho-D-ribosyl)-ATP. 1-(5-Phospho-D-ribosyl)-ATP + Diphosphate <=> ATP + 5-Phospho-alpha-D-ribose 1-diphosphate (R01071, EC 2.4.2.17). Catalysed by ATP phosphoribosyltransferase: hisG (LC55x_3272).
(2) 1-(5-Phospho-D-ribosyl)-ATP => Phosphoribosyl-AMP. 1-(5-Phospho-D-ribosyl)-ATP + H2O <=> Phosphoribosyl-AMP + Diphosphate (R04035, EC 3.6.1.31). Catalysed by phosphoribosyl-AMP cyclohydrolase / phosphoribosyl-ATP pyrophosphohydrolase: hisE (LC55x_3265).
(3) Phosphoribosyl-AMP => 5-(5-Phospho-D-ribosylaminoformimino)-1-(5-phosphoribosyl)-imidazole-4-carboxamide. Phosphoribosyl-AMP + H2O <=> 5-(5-Phospho-D-ribosylaminoformimino)-1-(5-phosphoribosyl)-imidazole-4-carboxamide (R04037, EC 3.5.4.19). Catalysed by phosphoribosyl-AMP cyclohydrolase / phosphoribosyl-ATP pyrophosphohydrolase: hisE.
(4) 5-(5-Phospho-D-ribosylaminoformimino)-1-(5-phosphoribosyl)-imidazole-4-carboxamide <=> N-(5'-Phospho-D-1'-ribulosylformimino)-5-amino-1-(5''-phospho-D-ribosyl)-4-imidazolecarboxamide (R04640, EC 5.3.1.16). Catalysed by phosphoribosylformimino-5-aminoimidazole carboxamide ribotide isomerase: hisA (LC55x_3267).
(5) N-(5'-Phospho-D-1'-ribulosylformimino)-5-amino-1-(5''-phospho-D-ribosyl)-4-imidazolecarboxamide => D-erythro-1-(Imidazol-4-yl)glycerol 3-phosphate. N-(5'-Phospho-D-1'-ribulosylformimino)-5-amino-1-(5''-phospho-D-ribosyl)-4-imidazolecarboxamide + L-Glutamine <=> D-erythro-1-(Imidazol-4-yl)glycerol 3-phosphate + 1-(5'-Phosphoribosyl)-5-amino-4-imidazolecarboxamide + L-Glutamate (R04558, EC 4.3.2.10). Catalysed by imidazole glycerol-phosphate synthase subunit HisF: hisF (LC55x_3266); imidazole glycerol-phosphate synthase subunit HisH: hisH (LC55x_3268).
(6) D-erythro-1-(Imidazol-4-yl)glycerol 3-phosphate => 3-(Imidazol-4-yl)-2-oxopropyl phosphate. D-erythro-1-(Imidazol-4-yl)glycerol 3-phosphate <=> 3-(Imidazol-4-yl)-2-oxopropyl phosphate + H2O (R03457, EC 4.2.1.19). Catalysed by imidazoleglycerol-phosphate dehydratase / histidinol-phosphatase: LC55x_3269.
(7) 3-(Imidazol-4-yl)-2-oxopropyl phosphate <=> L-Histidinol phosphate. L-Histidinol phosphate + 2-Oxoglutarate <=> 3-(Imidazol-4-yl)-2-oxopropyl phosphate + L-Glutamate (R03243, EC 2.6.1.9). Catalysed by histidinol-phosphate aminotransferase: hisC (LC55x_2258), hisC (LC55x_3270).
(8) L-Histidinol phosphate => L-Histidinol. L-Histidinol phosphate + H2O <=> L-Histidinol + Orthophosphate (R03013, EC 3.1.3.15). Catalysed by imidazoleglycerol-phosphate dehydratase / histidinol-phosphatase: LC55x_3269.
(9) L-Histidinol => L-Histidinal. L-Histidinol + NAD+ <=> L-Histidinal + NADH + H+ (R03012, EC 1.1.1.23). Catalysed by histidinol dehydrogenase: LC55x_3271.
(10) L-Histidinal => L-Histidine. L-Histidinal + H2O + NAD+ <=> L-Histidine + NADH + H+ (R01163, EC 1.1.1.23). Catalysed by histidinol dehydrogenase: LC55x_3271.

[Reaction sequence 2]
(1) L-Histidine => Urocanate. L-Histidine <=> Urocanate + Ammonia (R01168, EC 4.3.1.3). Catalysed by histidine ammonia-lyase: LC55x_3276.
(2) Urocanate => 4-Imidazolone-5-propanoate. 4-Imidazolone-5-propanoate <=> Urocanate + H2O (R02914, EC 4.2.1.49). Catalysed by urocanate hydratase: hutU (LC55x_3817).
(3) 4-Imidazolone-5-propanoate => N-Formimino-L-glutamate. 4-Imidazolone-5-propanoate + H2O <=> N-Formimino-L-glutamate (R02288, EC 3.5.2.7). Catalysed by imidazolonepropionase: hutI (LC55x_3828).
(4) N-Formimino-L-glutamate => N-Formyl-L-glutamate. N-Formimino-L-glutamate + H2O <=> N-Formyl-L-glutamate + Ammonia (R02286, EC 3.5.3.13). Catalysed by formimidoylglutamate deiminase: hutF (LC55x_3827).
(5) N-Formyl-L-glutamate => L-Glutamate. N-Formyl-L-glutamate + H2O <=> Formate + L-Glutamate (R00525, EC 3.5.1.68). Catalysed by N-formylglutamate deformylase: hutG (LC55x_3713).

[Compounds on the reference map, across all species]
L-Glutamate; 2-Oxoglutarate; L-Aspartate; 5-Phospho-alpha-D-ribose 1-diphosphate; L-Histidine; Carnosine; Histamine; N-Formimino-L-glutamate; Urocanate; L-Histidinol; N-Formyl-L-aspartate; N-Formyl-L-glutamate; L-Histidinol phosphate; N(pi)-Methyl-L-histidine; beta-Alanyl-N(pi)-methyl-L-histidine; 3-(Imidazol-4-yl)-2-oxopropyl phosphate; L-Histidinal; 1-(5-Phospho-D-ribosyl)-ATP; Phosphoribosyl-AMP; Imidazole-4-acetate; Imidazol-5-yl-pyruvate; N-Formimino-L-aspartate; 4-Imidazolone-5-propanoate; 1-(5-Phosphoribosyl)imidazole-4-acetate; D-erythro-1-(Imidazol-4-yl)glycerol 3-phosphate; 1-(5'-Phosphoribosyl)-5-amino-4-imidazolecarboxamide; 5-(5-Phospho-D-ribosylaminoformimino)-1-(5-phosphoribosyl)-imidazole-4-carboxamide; N-(5'-Phospho-D-1'-ribulosylformimino)-5-amino-1-(5''-phospho-D-ribosyl)-4-imidazolecarboxamide; N-Methylhistamine; Imidazole-4-acetaldehyde; (1-Ribosylimidazole)-4-acetate; 4-Imidazolone-5-acetate; 4-(beta-Acetylaminoethyl)imidazole; Hydantoin-5-propionate; Imidazole lactate; Ergothioneine; Thiourocanic acid; 4-Oxoglutaramate; Hercynine; Methylimidazole acetaldehyde; Methylimidazoleacetic acid; N-Carbamyl-L-glutamate; Isoglutamine; Formylisoglutamine; Dihydrourocanate; S-(Hercyn-2-yl)-L-cysteine S-oxide; gamma-L-Glutamyl-S-(hercyn-2-yl)-L-cysteine S-oxide

Name of this pathway: Histidine metabolism - Lysobacter capsici
KEGG pathway lcp00340
Class: Metabolism > Amino acid metabolism

[Modules complete in this genome]
- Histidine biosynthesis, PRPP => histidine (M00026)
- Histidine degradation, histidine => N-formiminoglutamate => glutamate (M00045)

[Related pathways]
- Pentose phosphate pathway; Purine metabolism; Alanine, aspartate and glutamate metabolism
